3,4-dihydroxybenzoate biosynthesis in Penicilliopsis zonata CBS 506.65

Class: Aromatic compound metabolism. Proteins placed by automatic annotation (unreviewed entries).

Sub-pathway: 3,4-dihydroxybenzoate from 3-dehydroquinate
Step 1 of 2: 3-dehydroquinate dehydratase (EC 4.2.1.10). Genes: qutE (ASPZODRAFT_139142, A0A1L9SRI9)
  3-dehydroquinate = 3-dehydroshikimate + H2O [RHEA:21096]
